2259134.3 (emmamglass/ProbioticsAndWomensHealth): Metabolism of xenobiotics by cytochrome P450
Organism: Sutterella megalosphaeroides
20 reactions and 3 genes.
The model file names no subsystems; reactions are grouped by the subsystem or pathway that their identifiers have in BiGG, VMH, KEGG or MetaCyc, so a group may be only a fragment of its pathway.
The model names genes by KEGG entries, such as calh:IJ00_09070. These are probably homologs, not this organism's own genes.

reaction | equation | compartment | EC | gene rule | PMID
rxn16246_c: glutathione-S-transferase | GSH + 2,3-Epoxyaflatoxin B1 <-> Aflatoxin B1exo-8,9-epoxide-GSH | cytosol | 2.5.1.18 | calh:IJ00_09070 | -
rxn04895_c: 1,1-Dichloroethylene-Epoxide:Glutathione S-(Chloroepoxyethyl)Transferase [2-(S-Glutathionyl)Acetyl-Chloride-Forming] | 2,2-Dichlorooxirane + GSH <-> 2-(S-Glutathionyl)acetyl chloride + Cl- + H+ | cytosol | 2.5.1.18 | calh:IJ00_09070 | -
rxn04903_c: Trichloroethene:Glutathione S-(1,2-Dichlorovinyl)Transferase | TCE + GSH <-> DCVG + H+ + Cl- | cytosol | 2.5.1.18 | calh:IJ00_09070 | -
rxn07181_c: 2-(S-Glutathionyl)Acetyl-Chloride:Glutathione 2-(S-Glutathionyl)Acetyltransferase | GSH + 2-(S-Glutathionyl)acetyl chloride <-> 2-(S-Glutathionyl)acetyl glutathione + H+ + Cl- | cytosol | 2.5.1.18 | calh:IJ00_09070 | -
rxn04896_c: Chloroacetyl-Chloride:Glutathione S-Chloroacetyltransferase | Chloroacetyl chloride + GSH <-> S-(2-Chloroacetyl)glutathione + H+ + Cl- | cytosol | 2.5.1.18 | calh:IJ00_09070 | -
rxn04832_c: 1-Nitro-5-Hydroxy-6-Glutathionyl-5,6-Dihydronaphthalene Glutathione-Lyase (Epoxide-Forming) | 1-Nitronaphthalene-5,6-oxide + GSH <-> 1-Nitro-5-hydroxy-6-glutathionyl-5,6-dihydronaphthalene | cytosol | 2.5.1.18 | calh:IJ00_09070 | -
rxn04830_c: 1-Nitro-7-Hydroxy-8-Glutathionyl-7,8-Dihydronaphthalene Glutathione-Lyase (Epoxide-Forming) | 1-Nitronaphthalene-7,8-oxide + GSH <-> 1-Nitro-7-hydroxy-8-glutathionyl-7,8-dihydronaphthalene | cytosol | 2.5.1.18 | calh:IJ00_09070 | -
rxn04873_c: 2,3-Dihydro-2-S-Glutathionyl-3-Hydroxy Bromobenzene Glutathione-Lyase (Epoxide-Forming) | Bromobenzene-2,3-oxide + GSH <-> 2,3-Dihydro-2-S-glutathionyl-3-hydroxy bromobenzene | cytosol | 2.5.1.18 | calh:IJ00_09070 | -
rxn15652_c: 7,8-dihydro-7-hydroxy-8-S-glutathionyl-benzo[a]pyrene hydrolase | Benzo[a]pyrene-cis-7,8-dihydrodiol + GSH <-> 7,8-Dihydro-7-hydroxy-8-S-glutathionyl-benzo[a]pyrene + H2O | cytosol | 2.5.1.18 | calh:IJ00_09070 | -
rxn04811_c: (1S)-Hydroxy-(2S)-Glutathionyl-1,2-Dihydronaphthalene Glutathione-Lyase (Epoxide-Forming) | (1S,2R)-Naphthalene epoxide + GSH <-> (1S)-Hydroxy-(2S)-glutathionyl-1,2-dihydronaphthalene | cytosol | 2.5.1.18 | calh:IJ00_09070 | -
rxn04894_c: S-(2,2-Dichloro-1-Hydroxy)Ethyl-Glutathione 2,2-Dichloroacetaldehyde-Lyase (Glutathione-Forming) | 2,2-Dichloroacetaldehyde + GSH <-> S-(2,2-Dichloro-1-hydroxy)ethyl glutathione | cytosol | 2.5.1.18 | calh:IJ00_09070 | -
rxn04886_c: 4,5-Dihydro-4-Hydroxy-5-S-Glutathionyl-Benzo[A]Pyrene Glutathione-Lyase (Epoxide-Forming) | Benzo[a]pyrene-4,5-oxide + GSH <-> 4,5-Dihydro-4-hydroxy-5-S-glutathionyl-benzo[a]pyrene | cytosol | 2.5.1.18 | calh:IJ00_09070 | -
rxn31883_c: 2-Bromoacetaldehyde:Glutathione S-(Formylmethyl)Transferase | 2-Bromoacetaldehyde + GSH <-> HBr + S-(Formylmethyl)glutathione + H+ | cytosol | 2.5.1.18 | calh:IJ00_09070 | -
rxn32152_c: 1,2-Dibromoethane:Glutathione Ethylenetransferase | 1,2-Dibromoethane + GSH <-> Glutathione episulfonium ion + H+ + 2 HBr | cytosol | 2.5.1.18 | calh:IJ00_09070 | -
rxn04810_c: (1R)-Glutathionyl-(2R)-Hydroxy-1,2-Dihydronaphthalene Glutathione-Lyase (Epoxide-Forming) | GSH + (1S,2R)-Naphthalene epoxide <-> (1R)-Glutathionyl-(2R)-hydroxy-1,2-dihydronaphthalene | cytosol | 2.5.1.18 | calh:IJ00_09070 | -
rxn04872_c: 3,4-Dihydro-3-Hydroxy-4-S-Glutathionyl Bromobenzene Glutathione-Lyase (Epoxide-Forming) | Bromobenzene-3,4-oxide + GSH <-> 3,4-Dihydro-3-hydroxy-4-S-glutathionyl bromobenzene | cytosol | 2.5.1.18 | calh:IJ00_09070 | -
rxn04833_c: 1-Nitro-5-Glutathionyl-6-Hydroxy-5,6-Dihydronaphthalene Glutathione-Lyase (Epoxide-Forming) | GSH + 1-Nitronaphthalene-5,6-oxide <-> 1-Nitro-5-glutathionyl-6-hydroxy-5,6-dihydronaphthalene | cytosol | 2.5.1.18 | calh:IJ00_09070 | -
rxn04809_c: (1R)-Hydroxy-(2R)-Glutathionyl-1,2-Dihydronaphthalene Glutathione-Lyase (Epoxide-Forming) | (1R,2S)-Naphthalene epoxide + GSH <-> (1R)-Hydroxy-(2R)-glutathionyl-1,2-dihydronaphthalene | cytosol | 2.5.1.18 | calh:IJ00_09070 | -
rxn04831_c: 1-Nitro-7-Glutathionyl-8-Hydroxy-7,8-Dihydronaphthalene Glutathione-Lyase (Epoxide-Forming) | GSH + 1-Nitronaphthalene-7,8-oxide <-> 1-Nitro-7-glutathionyl-8-hydroxy-7,8-dihydronaphthalene | cytosol | 2.5.1.18 | calh:IJ00_09070 | -
rxn32682_c: Trichloroethanol:NAD+ oxidoreductase | Chloral hydrate + NADH + H+ <-> Trichloroethanol + H2O + NAD | cytosol | 1.1.1.1 | abut:Ami103574_05030 or bpw:WESB_2104 | -

Genes: calh:IJ00_09070, abut:Ami103574_05030, bpw:WESB_2104